One subsystem of EMBL GEMs Legionella waltersii ATCC 51914, a genome-scale metabolic model of Legionella waltersii ATCC 51914: 8 reactions and 5 genes.
The model file names no subsystems; reactions are grouped by the subsystem or pathway that their identifiers have in BiGG, VMH, KEGG or MetaCyc, so a group may be only a fragment of its pathway.

- 7,8-Dihydrofolate + Nicotinamide adenine dinucleotide phosphate <=> Nicotinamide adenine dinucleotide phosphate - reduced + Folate in the cytosol. Dihydrofolate reductase, encoded by WP_058480165.1.
- Glycolaldehyde + H2O + Nicotinamide adenine dinucleotide => Glycolate + 2 H+ + Nicotinamide adenine dinucleotide - reduced in the cytosol. Glycolaldehyde dehydrogenase (EC 1.2.1.21), no gene assigned.
- ATP + 2 Amino 4 hydroxy 6 hydroxymethyl 7 8 dihydropteridine => AMP + H+ + 2 Amino 4 hydroxy 6 hydroxymethyl 7 8 dihydropteridine diphosphate in the cytosol. 2-amino-4-hydroxy-6-hydroxymethyldihydropteridine diphosphokinase, no gene assigned.
- 4-Aminobenzoate + 2 Amino 4 hydroxy 6 hydroxymethyl 7 8 dihydropteridine diphosphate => Dihydropteroate + Diphosphate in the cytosol. Dihydropteroate synthase (EC 2.5.1.15), encoded by WP_058480646.1.
- 5,10-Methylenetetrahydrofolate + Nicotinamide adenine dinucleotide phosphate <=> 5,10-Methenyltetrahydrofolate + Nicotinamide adenine dinucleotide phosphate - reduced in the cytosol. Methylenetetrahydrofolate dehydrogenase (NADP) (EC 1.5.1.5), encoded by WP_058479673.1.
- H2O + 5,10-Methenyltetrahydrofolate <=> 10-Formyltetrahydrofolate + H+ in the cytosol. Methenyltetrahydrofolate cyclohydrolase (EC 3.5.4.9), encoded by WP_058479673.1.
- H2O + 5,10-Methenyltetrahydrofolate => 5-Formyltetrahydrofolate + H+ in the cytosol. Tetrahydrofolate aminomethyltransferase (EC 2.1.2.10), encoded by WP_058481452.1.
- 5-Formyltetrahydrofolate + H+ => H2O + 5,10-Methenyltetrahydrofolate in the cytosol. Aminomethyltransferase (EC 2.1.2.10), encoded by WP_058480141.1.

Genes: WP_058480165.1, WP_058480646.1, WP_058480141.1, WP_058479673.1, WP_058481452.1

Subsystem: Folate Metabolism